# Glycine, serine and threonine metabolism - Solitalea lacus
KEGG pathway slas00260
Organism: Solitalea lacus (Prokaryotes > Bacteria > Bacteroidota > Solitalea)
Projected from a reference pathway through KEGG orthologs, so not all of it need apply to this organism.
Class: Metabolism > Amino acid metabolism

[Threonine biosynthesis, aspartate => homoserine => threonine (module M00018, complete in this genome)]
(1) L-Aspartate => 4-Phospho-L-aspartate. ATP + L-Aspartate <=> ADP + 4-Phospho-L-aspartate (R00480, EC 2.7.2.4). Catalysed by aspartate kinase: L2B55_09885, L2B55_10435; bifunctional aspartokinase / homoserine dehydrogenase 1: thrA (L2B55_02970).
(2) 4-Phospho-L-aspartate => L-Aspartate 4-semialdehyde. L-Aspartate 4-semialdehyde + Orthophosphate + NADP+ <=> 4-Phospho-L-aspartate + NADPH + H+ (R02291, EC 1.2.1.11). Catalysed by aspartate-semialdehyde dehydrogenase: L2B55_04355.
(3) L-Aspartate 4-semialdehyde <=> L-Homoserine. L-Homoserine + NAD+ <=> L-Aspartate 4-semialdehyde + NADH + H+ (R01773, EC 1.1.1.3). Catalysed by homoserine dehydrogenase: L2B55_11480; bifunctional aspartokinase / homoserine dehydrogenase 1: thrA. Alternatively: L-Homoserine + NADP+ <=> L-Aspartate 4-semialdehyde + NADPH + H+ (R01775, EC 1.1.1.3). Catalysed by homoserine dehydrogenase: L2B55_11480; bifunctional aspartokinase / homoserine dehydrogenase 1: thrA.
(4) L-Homoserine => O-Phospho-L-homoserine. ATP + L-Homoserine <=> ADP + O-Phospho-L-homoserine (R01771, EC 2.7.1.39). Catalysed by homoserine kinase: L2B55_02975.
(5) O-Phospho-L-homoserine => L-Threonine. O-Phospho-L-homoserine + H2O <=> L-Threonine + Orthophosphate (R01466, EC 4.2.3.1). Catalysed by threonine synthase: thrC (L2B55_02980), L2B55_07685.

[Glycine cleavage system (module M00621, complete in this genome)]
(1) Glycine + Lipoylprotein <=> [Protein]-S8-aminomethyldihydrolipoyllysine + CO2 (R03425, EC 1.4.4.2). Catalysed by glycine cleavage system P protein (glycine dehydrogenase): gcvP (L2B55_04270).
(2) [Protein]-S8-aminomethyldihydrolipoyllysine + Tetrahydrofolate <=> Dihydrolipoylprotein + 5,10-Methylenetetrahydrofolate + Ammonia (R04125, EC 2.1.2.10). Catalysed by glycine cleavage system T protein (aminomethyltransferase): gcvT (L2B55_04740).
(3) Dihydrolipoylprotein => Lipoylprotein. Dihydrolipoylprotein + NAD+ <=> Lipoylprotein + NADH + H+ (R03815, EC 1.8.1.4). Catalysed by dihydrolipoyl dehydrogenase: lpdA (L2B55_10820), lpdA (L2B55_16710).
(4) From the substrate of step 2: Glycine + Tetrahydrofolate => Ammonia + 5,10-Methylenetetrahydrofolate. Glycine + Tetrahydrofolate + NAD+ <=> 5,10-Methylenetetrahydrofolate + Ammonia + CO2 + NADH + H+ (R01221, EC 1.4.1.27). Catalysed by glycine cleavage system P protein (glycine dehydrogenase): gcvP; dihydrolipoyl dehydrogenase: lpdA; glycine cleavage system T protein (aminomethyltransferase): gcvT; glycine cleavage system H protein: gcvH (L2B55_03750).

[Serine biosynthesis, glycerate-3P => serine (module M00020, partly present)]
(1) 3-Phospho-D-glycerate <=> 3-Phosphonooxypyruvate. 3-Phospho-D-glycerate + NAD+ <=> 3-Phosphonooxypyruvate + NADH + H+ (R01513, EC 1.1.1.95). Catalysed by D-3-phosphoglycerate dehydrogenase / 2-oxoglutarate reductase: L2B55_02145, L2B55_04690, L2B55_10950.
(2) 3-Phosphonooxypyruvate <=> O-Phospho-L-serine. O-Phospho-L-serine + 2-Oxoglutarate <=> 3-Phosphonooxypyruvate + L-Glutamate (R04173, EC 2.6.1.52). Catalysed by phosphoserine aminotransferase: serC (L2B55_10945).
(3) O-Phospho-L-serine => L-Serine. Reaction R00582. No gene is listed for this step.

[Further reactions]
- Glycine <=> L-Serine. 5,10-Methylenetetrahydrofolate + Glycine + H2O <=> Tetrahydrofolate + L-Serine (R00945, EC 2.1.2.1). Catalysed by glycine hydroxymethyltransferase: L2B55_03655.
- L-Serine => Pyruvate. L-Serine <=> Pyruvate + Ammonia (R00220, EC 4.3.1.17, 4.3.1.19). Catalysed by L-serine dehydratase: L2B55_18120; threonine dehydratase: ilvA (L2B55_10480).
- L-Serine + L-Homocysteine => L-Cystathionine. L-Serine + L-Homocysteine <=> L-Cystathionine + H2O (R01290, EC 4.2.1.22). Catalysed by cystathionine beta-synthase: L2B55_07925.
- L-Threonine <=> Glycine. L-Threonine <=> Glycine + Acetaldehyde (R00751, EC 4.1.2.48). Catalysed by threonine aldolase: L2B55_07365.
- Glycine <=> L-2-Amino-3-oxobutanoic acid. Acetyl-CoA + Glycine <=> CoA + L-2-Amino-3-oxobutanoic acid (R00371, EC 2.3.1.29). Catalysed by glycine C-acetyltransferase: kbl (L2B55_04315), L2B55_15055.
- Glycine <=> L-Allothreonine. L-Allothreonine <=> Glycine + Acetaldehyde (R06171, EC 4.1.2.48). Catalysed by threonine aldolase: L2B55_07365.
- L-Allothreonine => L-2-Amino-3-oxobutanoic acid. L-Allothreonine + NADP+ <=> L-2-Amino-3-oxobutanoic acid + NADPH + H+ (R10851, EC 1.1.1.381). Catalysed by 3-hydroxy acid dehydrogenase / malonic semialdehyde reductase: L2B55_06735.
- L-Threonine => 2-Oxobutanoate. L-Threonine <=> 2-Oxobutanoate + Ammonia (R00996, EC 4.3.1.19). Catalysed by threonine dehydratase: ilvA.
- L-Serine <=> D-Serine (R00589, EC 5.1.1.10). Catalysed by amino-acid racemase: L2B55_04095.
- L-Serine => L-Cysteine. L-Serine + Hydrogen sulfide <=> L-Cysteine + H2O (R00891, EC 4.2.1.22). Catalysed by cystathionine beta-synthase: L2B55_07925.
- L-Serine => Phosphatidylserine. CDP-diacylglycerol + L-Serine <=> CMP + Phosphatidylserine (R01800, EC 2.7.8.8). Catalysed by CDP-diacylglycerol---serine O-phosphatidyltransferase: pssA (L2B55_12630).
- L-Serine => L-Tryptophan. L-Serine + Indoleglycerol phosphate <=> L-Tryptophan + D-Glyceraldehyde 3-phosphate + H2O (R02722, EC 4.2.1.20). Catalysed by tryptophan synthase alpha chain: trpA (L2B55_11400); tryptophan synthase beta chain: trpB (L2B55_11395).
- 2-Phospho-D-glycerate <=> 3-Phospho-D-glycerate (R01518, EC 5.4.2.12). Catalysed by 2,3-bisphosphoglycerate-independent phosphoglycerate mutase: gpmI (L2B55_13445).

[Modules complete in this genome]
- Threonine biosynthesis, aspartate => homoserine => threonine (M00018)
- Glycine cleavage system (M00621)
